Organism: Beta vulgaris subsp. vulgaris
Source: MapMan bin assignment (MapMan store resource 534)

Genes assigned to this bin (1):
- bv6_151320_hcci

MapMan bin: Coenzyme metabolism > phylloquinone biosynthesis > 1,4-dihydroxy-2-naphthoyl-CoA synthase (MenB/DHNS)
Identifier: 7.14.5
Parent bin: Coenzyme metabolism > phylloquinone biosynthesis
